Protoheme biosynthesis in Hymenobacter actinosclerus

Class: Porphyrin-containing compound metabolism. Proteins placed by automatic annotation (unreviewed entries).

Sub-pathway: protoheme from protoporphyrin-IX
Step 1 of 1: protoporphyrin ferrochelatase (EC 4.98.1.1); coproporphyrin ferrochelatase (EC 4.99.1.9). Genes: hemH (SAMN04487998_3276, A0A1I0IBS2)
  heme b + 2 H(+) = protoporphyrin IX + Fe(2+) [RHEA:22584]
  Fe-coproporphyrin III + 2 H(+) = coproporphyrin III + Fe(2+) [RHEA:49572]

Not placed at a step:
Member: coproporphyrinogen III oxidase (coproporphyrin-forming) (EC 1.3.3.15). Genes: SAMN04487998_2348 (A0A1I0FN68)
  coproporphyrinogen III + 3 O2 = coproporphyrin III + 3 H2O2 [RHEA:43436]
